A KEGG organism pathway
Organism: Nitrosococcus halophilus (Prokaryotes > Bacteria > other Gammaproteobacteria > Nitrosococcus)
Derived from the reference map by orthology, which does not show that the pathway is active here.

## Reaction sequence 1 (genes listed for only part of it)
(1) Sulfur-carrier protein => Adenylyl-[sulfur-carrier protein]. Reaction R07459. No gene is listed for this step.
(2) Adenylyl-[sulfur-carrier protein] => Thiocarboxy-[sulfur-carrier protein]. Reaction R07461. No gene is listed for this step.
(3) New starting compound: Glycine => Iminoglycine. Glycine + Oxygen <=> Iminoglycine + Hydrogen peroxide (R07463, EC 1.4.3.19). Catalysed by glycine oxidase: Nhal_0915.
(4) 1-Deoxy-D-xylulose 5-phosphate + Iminoglycine + Thiocarboxy-[sulfur-carrier protein] => 2-[(2R,5Z)-2-Carboxy-4-methylthiazol-5(2H)-ylidene]ethyl phosphate. 1-Deoxy-D-xylulose 5-phosphate + Iminoglycine + Thiocarboxy-[sulfur-carrier protein] <=> 2-[(2R,5Z)-2-Carboxy-4-methylthiazol-5(2H)-ylidene]ethyl phosphate + Sulfur-carrier protein + 2 H2O (R10247, EC 2.8.1.10). Catalysed by thiazole synthase: Nhal_3159.
(5) 2-[(2R,5Z)-2-Carboxy-4-methylthiazol-5(2H)-ylidene]ethyl phosphate => 2-(2-Carboxy-4-methylthiazol-5-yl)ethyl phosphate. Reaction R09977. No gene is listed for this step.
(6) New starting compound: Aminoimidazole ribotide => 4-Amino-2-methyl-5-(phosphooxymethyl)pyrimidine. Aminoimidazole ribotide + S-Adenosyl-L-methionine <=> 4-Amino-2-methyl-5-(phosphooxymethyl)pyrimidine + 5'-Deoxyadenosine + L-Methionine + Formate + CO (R03472, EC 4.1.99.17). Catalysed by phosphomethylpyrimidine synthase: Nhal_3467.
(7) 4-Amino-2-methyl-5-(phosphooxymethyl)pyrimidine => 4-Amino-5-hydroxymethyl-2-methylpyrimidine diphosphate. ATP + 4-Amino-2-methyl-5-(phosphooxymethyl)pyrimidine <=> ADP + 4-Amino-5-hydroxymethyl-2-methylpyrimidine diphosphate (R04509, EC 2.7.4.7). Catalysed by hydroxymethylpyrimidine/phosphomethylpyrimidine kinase: Nhal_1399.
(8) 4-Amino-5-hydroxymethyl-2-methylpyrimidine diphosphate + 2-(2-Carboxy-4-methylthiazol-5-yl)ethyl phosphate => Thiamin monophosphate. 4-Amino-5-hydroxymethyl-2-methylpyrimidine diphosphate + 2-(2-Carboxy-4-methylthiazol-5-yl)ethyl phosphate <=> Thiamin monophosphate + Diphosphate + CO2 (R10712, EC 2.5.1.3). Catalysed by thiamine-phosphate pyrophosphorylase: Nhal_3764.
(9) Thiamin monophosphate => Thiamin diphosphate. ATP + Thiamin monophosphate <=> ADP + Thiamin diphosphate (R00617, EC 2.7.4.16). Catalysed by thiamine-monophosphate kinase: Nhal_2448.

## Reaction sequence 2 (genes listed for only part of it)
(1) 5-(2-Hydroxyethyl)-4-methylthiazole => 4-Methyl-5-(2-phosphooxyethyl)thiazole. Reaction R04448. No gene is listed for this step.
(2) New starting compound: 4-Amino-5-hydroxymethyl-2-methylpyrimidine => 4-Amino-2-methyl-5-(phosphooxymethyl)pyrimidine. ATP + 4-Amino-5-hydroxymethyl-2-methylpyrimidine <=> ADP + 4-Amino-2-methyl-5-(phosphooxymethyl)pyrimidine (R03471, EC 2.7.1.49). Catalysed by hydroxymethylpyrimidine/phosphomethylpyrimidine kinase: Nhal_1399.
(3) 4-Amino-2-methyl-5-(phosphooxymethyl)pyrimidine => 4-Amino-5-hydroxymethyl-2-methylpyrimidine diphosphate. Reaction R04509 (Nhal_1399), as in step 7 of reaction sequence 1.
(4) 4-Amino-5-hydroxymethyl-2-methylpyrimidine diphosphate + 4-Methyl-5-(2-phosphooxyethyl)thiazole => Thiamin monophosphate. 4-Amino-5-hydroxymethyl-2-methylpyrimidine diphosphate + 4-Methyl-5-(2-phosphooxyethyl)thiazole <=> Diphosphate + Thiamin monophosphate (R03223, EC 2.5.1.3). Catalysed by thiamine-phosphate pyrophosphorylase: Nhal_3764.

## Further reactions
Thiamin diphosphate => Thiamin triphosphate. Thiamin diphosphate + ADP <=> Thiamin triphosphate + AMP (R11319, EC 2.7.4.3). Catalysed by adenylate kinase: Nhal_0505.
D-Glyceraldehyde 3-phosphate + Pyruvate => 1-Deoxy-D-xylulose 5-phosphate. Pyruvate + D-Glyceraldehyde 3-phosphate <=> 1-Deoxy-D-xylulose 5-phosphate + CO2 (R05636, EC 2.2.1.7). Catalysed by 1-deoxy-D-xylulose-5-phosphate synthase: Nhal_1241.
[Enzyme]-cysteine + L-Cysteine => [Enzyme]-S-sulfanylcysteine. [Enzyme]-cysteine + L-Cysteine <=> [Enzyme]-S-sulfanylcysteine + L-Alanine (R07460, EC 2.8.1.7). Catalysed by cysteine desulfurase: Nhal_1930, Nhal_0087.

The pathway described above: Thiamine metabolism - Nitrosococcus halophilus
KEGG pathway nhl00730
Class: Metabolism > Metabolism of cofactors and vitamins
